Pathway: Protein export - Candidatus Peribacter riflensis
KEGG pathway prf03060
Organism: Candidatus Peribacter riflensis (Prokaryotes > Bacteria > Bacteria incertae sedis > Peribacter)
The steps and any description are KEGG's general ones. This genome's genes are matched to them by orthology.
Only part of this genome's gene assignments is listed here.
Class: Genetic Information Processing > Folding, sorting and degradation

Genes
  PeribacterA2_0992: translocase binding subunit (ATPase) [K03070; EC 7.4.2.8]
  PeribacterA2_0492: hypothetical protein [K03073]
  PeribacterA2_0411: preprotein translocase subunit SecG [K03075]
  PeribacterA2_0027: preprotein translocase subunit SecY [K03076]
  PeribacterA2_1120: preprotein translocase subunit YidC [K03217]
